Organism: Chlamydomonas reinhardtii
Source: MapMan bin assignment (MapMan 3, JGI v5.5)

NDP sugar pyrophosphorylase (1):
- CHLRE_14g621751v5 (uncharacterized protein)

GAE (1):
- CHLRE_06g278143v5 (uncharacterized protein)

MUR4 (1):
- CHLRE_09g401022v5 (uncharacterized protein)

Sugar kinases (1):
CHLRE_02g107600v5

UGE (1):
- CHLRE_04g214502v5 (uncharacterized protein)

MapMan bin: cell wall > precursor synthesis
Identifier: 10.1
Parent bin: cell wall
Child terms with annotated genes: cell wall > precursor synthesis > NDP sugar pyrophosphorylase (1); cell wall > precursor synthesis > GAE (1); cell wall > precursor synthesis > MUR4 (1); cell wall > precursor synthesis > sugar kinases (1); cell wall > precursor synthesis > UGE (1)
